# Flagellar assembly - Paracoccus methylovorus
KEGG pathway pmeh02040
Organism: Paracoccus methylovorus (Prokaryotes > Bacteria > Alphaproteobacteria > Paracoccus)
The steps and any description are KEGG's general ones. This genome's genes are matched to them by orthology.
Class: Cellular Processes > Cell motility

Genes
- JWJ88_06965: flagellar hook-basal body complex protein FliE [K02408]
- fliF (JWJ88_00780): flagellar M-ring protein FliF [K02409]
- JWJ88_13915: flagellar motor switch protein FliG [K02410]
- JWJ88_06950: FliI/YscN family ATPase [K02412; EC 7.4.2.8]
- JWJ88_00785: flagellar basal body-associated FliL family protein [K02415]
- JWJ88_06995: hypothetical protein [K02415]
- JWJ88_19235: FliM/FliN family flagellar motor switch protein [K02416]
- JWJ88_00770: FliM/FliN family flagellar motor switch protein [K02417]
- fliP (JWJ88_00765): flagellar type III secretion system pore protein FliP [K02419]
- JWJ88_06970: flagellar biosynthetic protein FliQ [K02420]
- JWJ88_00815: flagellar biosynthetic protein FliR [K02421]
- JWJ88_00810: flagellar biosynthesis protein FlhA [K02400]
- JWJ88_00820: flagellar biosynthesis protein FlhB [K02401]
- flgA (JWJ88_06985): flagellar basal body P-ring formation protein FlgA [K02386]
- JWJ88_06955: FlgB family protein [K02387]
- flgC (JWJ88_06960): flagellar basal body rod protein FlgC [K02388]
- JWJ88_05640: flagellar basal body rod modification protein [K02389]
- JWJ88_00545: flagellar hook-basal body complex protein [K02390]
- JWJ88_06975: flagellar hook-basal body complex protein [K02391]
- flgG (JWJ88_06980): flagellar basal-body rod protein FlgG [K02392]
- JWJ88_06990: flagellar basal body L-ring protein FlgH [K02393]
- JWJ88_00530: flagellar basal body P-ring protein FlgI [K02394]
- flgK (JWJ88_00540): flagellar hook-associated protein FlgK [K02396]
- JWJ88_00535: flagellar hook protein [K02397]
- JWJ88_05620: flagellin [K02406]
- motA (JWJ88_00800): flagellar motor stator protein MotA [K02556]
- JWJ88_00550: chemotaxis protein MotB [K02557]
- JWJ88_05285: peptidoglycan -binding protein [K02557]
- rpoD (JWJ88_04975): RNA polymerase sigma factor RpoD [K03086]
- JWJ88_15925: RNA polymerase subunit sigma-54 [K03092]
